One subsystem of Path2Models BMID000000140497, a genome-scale metabolic model of Krokinobacter sp. (strain 4H-3-7-5): 1 reaction and 1 gene.
The model assigns no subsystems; reactions are grouped by the KEGG pathway of their KEGG reaction, so a group may be only a fragment of its pathway. Arrows are two-way because the pipeline did not curate directions.

reaction | equation | compartment | EC | gene rule | PMID
GDPmannose:dolichyl-phosphate O-beta-D-mannosyltransferase | H(+) + GDP-alpha-D-mannose + Dolichyl phosphate ⇌ Dolichyl phosphate D-mannose + GDP(2-) | intracellular | 2.4.1.83 | Krodi_1459 | -

Subsystem: N-Glycan biosynthesis